One subsystem of Path2Models BMID000000141841, a genome-scale metabolic model of Burkholderia thailandensis (strain E264 / ATCC 700388 / DSM 13276 / CIP 106301): 5 reactions and 9 genes.
The model assigns no subsystems; reactions are grouped by the KEGG pathway of their KEGG reaction, so a group may be only a fragment of its pathway. Arrows are two-way because the pipeline did not curate directions.

- 2 glutathione + 5(S)-HPTE ⇌ glutathione disulfide(2-) + H2O + 5-hydroxy-6E,8Z,11Z,14Z-icosatetraenoate in the intracellular. Glutathione: 5-HPETE oxidoreductase (EC 1.11.1.9), encoded by BTH_RS22490.
- 15(S)-HPETE(1-) + 2 glutathione ⇌ glutathione disulfide(2-) + H2O + 15(S)-HETE(1-) in the intracellular. Glutathione: 15-HPETE oxidoreductase (EC 1.11.1.9), encoded by BTH_RS22490.
- H(+) + an L-amino acid + leukotriene C4 ⇌ 5-L-glutamyl amino acid + leukotriene D4 in the intracellular. (5-Glutamyl)-peptide:amino-acid 5-glutamyltransferase (EC 2.3.2.2), encoded by BTH_RS14165 or BTH_RS15265 or ggt or MetaCyc_GJMY_389_MONOMER or MetaCyc_GJMY_604_MONOMER or MetaCyc_GJMY_4477_MONOMER.
- H2O + leukotriene D4 ⇌ leukotriene E4(1-) + glycine in the intracellular. R05055 (EC 2.3.2.-, 2.3.2.2, 3.4.13.19, 3.4.14.6), encoded by MetaCyc_GJMY_5210_MONOMER.
- arachidonate + dioxygen ⇌ 15(S)-HPETE(1-) in the intracellular. Arachidonate:oxygen 15-oxidoreductase (EC 1.13.11.33), encoded by MetaCyc_GJMY_2354_MONOMER.

Genes: BTH_RS22490, BTH_RS14165, BTH_RS15265, ggt, MetaCyc_GJMY_389_MONOMER, MetaCyc_GJMY_604_MONOMER, MetaCyc_GJMY_4477_MONOMER, MetaCyc_GJMY_5210_MONOMER, MetaCyc_GJMY_2354_MONOMER

Subsystem: Arachidonic acid metabolism